Organism: Paenibacillus spiritus. Proteins placed by automatic annotation (unreviewed entries).

Member: cytochrome-c oxidase (EC 7.1.1.9). Genes: qoxB (F4V43_10305, A0A5J5G9D5)
  4 Fe(II)-[cytochrome c] + O2 + 8 H(+)(in) = 4 Fe(III)-[cytochrome c] + 2 H2O + 4 H(+)(out) [RHEA:11436]
  2 a quinol + O2 = 2 a quinone + 2 H2O [RHEA:55376]

Pathway: oxidative phosphorylation (energy metabolism) in Paenibacillus spiritus.
